# Protein homeostasis > protein quality control > Hsp90 chaperone system

Organism: Panicum hallii
Source: MapMan bin assignment (PLAZA 5.0)

Protein homeostasis > protein quality control > Hsp90 chaperone system > chaperone (Hsp90) (7):
Pahal.7G009900, Pahal.6G244500, Pahal.6G252600, Pahal.3G446000, Pahal.4G012500, Pahal.6G252400, Pahal.6G203200

Protein homeostasis > protein quality control > Hsp90 chaperone system > Hsp90-co-chaperone (P23) (3):
- Pahal.6G165900
- Pahal.9G147300
- Pahal.9G447400

Protein homeostasis > protein quality control > Hsp90 chaperone system > Hsp90-co-chaperone (SGT1) (2):
Pahal.5G237900, Pahal.5G468700

Identifier: 19.1.6
Parent bin: Protein homeostasis > protein quality control
Child terms with annotated genes: Protein homeostasis > protein quality control > Hsp90 chaperone system > chaperone (Hsp90) (7); Protein homeostasis > protein quality control > Hsp90 chaperone system > Hsp90-co-chaperone (P23) (3); Protein homeostasis > protein quality control > Hsp90 chaperone system > Hsp90-co-chaperone (SGT1) (2)
